Pyrimidine metabolism in Eremothecium sinecaudum
Subsystem of ecModel_batch_curated (Yeast-Species-GEMs, ec_Eremothecium_sinecaudum_GEM), a genome-scale metabolic model of Eremothecium sinecaudum. It holds 79 reactions and 26 genes.

1. aspartate carbamoyltransferase, EC 2.1.3.2, 6.3.5.5
   carbamoyl phosphate + L-aspartate → H+ + N-carbamoyl-L-aspartate + phosphate  (cytoplasm)
   Genes: A0A120K188_9SACH

2. dihydroorotase (reversible), EC 3.5.2.3
   H+ + N-carbamoyl-L-aspartate → (S)-dihydroorotate + H2O  (cytoplasm)
   Genes: URA4 [A0A109UYI4_9SACH]

3. dihydroorotase, EC 3.5.2.3
   (S)-dihydroorotate + H2O → H+ + N-carbamoyl-L-aspartate  (cytoplasm)
   Genes: URA4 [A0A109UYI4_9SACH]

4. ATPase, cytosolic, EC 3.6.1.5, 3.6.3.6
   ATP [cytoplasm] + H2O [cytoplasm] → ADP [cytoplasm] + H+ [extracellular] + phosphate [cytoplasm]
   Genes: YND1 [A0A109UX40_9SACH]

5. nucleoside diphosphatase, EC 3.6.1.5
   ADP + H2O → AMP + H+ + phosphate  (cytoplasm)
   Genes: YND1 [A0A109UX40_9SACH]

6. nucleoside diphosphatase, EC 3.6.1.5
   GDP + H2O → GMP + H+ + phosphate  (cytoplasm)
   Genes: YND1 [A0A109UX40_9SACH]

7. nucleoside diphosphatase, EC 3.6.1.5
   H2O + UDP → H+ + phosphate + UMP  (cytoplasm)
   Genes: YND1 [A0A109UX40_9SACH]

8. UMP kinase (No1)
   ATP + UMP + 1.2801e-06 prot_A0A0X8HT55 → ADP + UDP  (cytoplasm)
   Genes: URA6 [A0A0X8HT55_9SACH]

9. nucleoside triphosphatase, EC 3.6.1.5
   GTP + H2O → GDP + H+ + phosphate  (cytoplasm)
   Genes: FUN12 [A0A0X8HTA8_9SACH] or DNM1 [A0A120K2W3_9SACH] or YND1 [A0A109UX40_9SACH]

10. cytidine deaminase (No1)
   cytidine + H+ + H2O + 5.787e-05 prot_A0A120K167 → ammonium + uridine  (cytoplasm)
   Genes: CDD1 [A0A120K167_9SACH]

11. uridine hydrolase, EC 3.2.2.3
   H2O + uridine → D-ribose + uracil  (cytoplasm)
   Genes: URH1 [A0A0X8HUE8_9SACH]

12. uracil phosphoribosyltransferase, EC 2.4.2.9
   PRPP + uracil → diphosphate + UMP  (cytoplasm)
   Genes: FUR1 [A0A120K1H1_9SACH]

13. uridine kinase (ATP:uridine) (arm)
   ATP + uridine → pmet_r_1077  (cytoplasm)
   Genes: DAS2 [A0A0X8HU89_9SACH] or URK1 [A0A120K2G7_9SACH]

14. uridine kinase (ATP:uridine) (No1)
   pmet_r_1077 + 8.6806e-05 prot_A0A0X8HU89 → ADP + H+ + UMP  (cytoplasm)
   Genes: DAS2 [A0A0X8HU89_9SACH]

15. uridine kinase (ATP:uridine) (No2)
   8.6806e-05 prot_A0A120K2G7 + pmet_r_1077 → ADP + H+ + UMP  (cytoplasm)
   Genes: URK1 [A0A120K2G7_9SACH]

16. uridine kinase (GTP:uridine) (arm)
   GTP + uridine → pmet_r_1078  (cytoplasm)
   Genes: DAS2 [A0A0X8HU89_9SACH] or URK1 [A0A120K2G7_9SACH]

17. uridine kinase (GTP:uridine) (No1)
   8.6806e-05 prot_A0A0X8HU89 + pmet_r_1078 → GDP + H+ + UMP  (cytoplasm)
   Genes: DAS2 [A0A0X8HU89_9SACH]

18. uridine kinase (GTP:uridine) (No2)
   8.6806e-05 prot_A0A120K2G7 + pmet_r_1078 → GDP + H+ + UMP  (cytoplasm)
   Genes: URK1 [A0A120K2G7_9SACH]

19. cytidine kinase (GTP) (No1)
   cytidine + GTP + 8.6806e-05 prot_A0A120K2G7 → CMP + GDP + H+  (cytoplasm)
   Genes: URK1 [A0A120K2G7_9SACH]

20. deoxycytidine deaminase (No1)
   deoxycytidine + H+ + H2O + 5.787e-05 prot_A0A120K167 → 2'-deoxyuridine + ammonium  (cytoplasm)
   Genes: CDD1 [A0A120K167_9SACH]

21. nucleoside diphosphate kinase (No1)
   ATP + GDP + 1.0522e-06 prot_A0A0X8HSU1 → ADP + GTP  (cytoplasm)
   Genes: YNK1 [A0A0X8HSU1_9SACH]

22. nucleoside-diphosphate kinase (ATP:UDP) (No1)
   ATP + UDP + 1.0522e-06 prot_A0A0X8HSU1 → ADP + UTP  (cytoplasm)
   Genes: YNK1 [A0A0X8HSU1_9SACH]

23. nucleoside triphosphatase, EC 3.6.1.5
   H2O + UTP → H+ + phosphate + UDP  (cytoplasm)
   Genes: YND1 [A0A109UX40_9SACH]

24. CTP synthase (glutamine) (No1)
   ATP + H2O + L-glutamine + UTP + 1.9841e-05 prot_A0A109UYX8 → ADP + CTP + 2 H+ + L-glutamate + phosphate  (cytoplasm)
   Genes: URA7 [A0A109UYX8_9SACH]

25. nucleoside triphosphatase, EC 3.6.1.5
   CTP + H2O → CDP + H+ + phosphate  (cytoplasm)
   Genes: YND1 [A0A109UX40_9SACH]

26. nucleoside diphosphatase, EC 3.6.1.5
   CDP + H2O → CMP + H+ + phosphate  (cytoplasm)
   Genes: YND1 [A0A109UX40_9SACH]

27. nucleoside diphosphate kinase (No1)
   ATP + CDP + 1.0522e-06 prot_A0A0X8HSU1 → ADP + CTP  (cytoplasm)
   Genes: YNK1 [A0A0X8HSU1_9SACH]

28. ribonucleotide reductase (arm)
   CDP + TRX1 → pmet_r_0976  (cytoplasm)
   Genes: AW171_hschr31450 [A0A109UY25_9SACH] or RNR3 [YIL066C] or RNR2 [A0A0X8HWP4_9SACH]

29. ribonucleotide reductase (No1)
   0.00095785 prot_A0A109UY25 + pmet_r_0976 → dCDP + H2O + TRX1 disulphide  (cytoplasm)
   Genes: AW171_hschr31450 [A0A109UY25_9SACH]

30. nucleoside diphosphate kinase (No1)
   ATP + dCDP + 1.0522e-06 prot_A0A0X8HSU1 → ADP + dCTP  (cytoplasm)
   Genes: YNK1 [A0A0X8HSU1_9SACH]

31. dCTP deaminase, EC 3.5.4.12
   dCTP + H+ + H2O → ammonium + dUTP  (cytoplasm)
   Genes: DCD1 [A0A109UVN4_9SACH]

32. dUTP diphosphatase (No1)
   dUTP + H2O + 6.1866e-07 prot_A0A109UZM9 → diphosphate + dUMP + H+  (cytoplasm)
   Genes: HAM1 [A0A109UZM9_9SACH]

33. thymidylate synthase, EC 2.1.1.45
   5,10-methylenetetrahydrofolate + dUMP → dihydrofolic acid + dTMP  (cytoplasm)
   Genes: CDC21 [A0A109UZE1_9SACH]

34. dTMP kinase, EC 2.7.4.9
   ATP + dTMP → ADP + dTDP  (cytoplasm)
   Genes: CDC8 [A0A120K2I1_9SACH]

35. nucleoside diphosphate kinase (No1)
   ATP + dTDP + 2.0886e-05 prot_A0A0X8HSU1 → ADP + dTTP  (cytoplasm)
   Genes: YNK1 [A0A0X8HSU1_9SACH]

36. dCMP deaminase (reversible), EC 3.5.4.12
   ammonium + dUMP → dCMP + H+ + H2O  (cytoplasm)
   Genes: DCD1 [A0A109UVN4_9SACH]

37. dCMP deaminase, EC 3.5.4.12
   dCMP + H+ + H2O → ammonium + dUMP  (cytoplasm)
   Genes: DCD1 [A0A109UVN4_9SACH]

38. uridylate kinase (dUMP) (No1)
   ATP + dUMP + 4.7893e-05 prot_A0A0X8HT55 → ADP + dUDP  (cytoplasm)
   Genes: URA6 [A0A0X8HT55_9SACH]

39. nucleoside diphosphate kinase (No1)
   ATP + dUDP + 1.0522e-06 prot_A0A0X8HSU1 → ADP + dUTP  (cytoplasm)
   Genes: YNK1 [A0A0X8HSU1_9SACH]

40. nucleoside diphosphate kinase (reversible) (No1)
   ADP + dUTP + 2.0886e-05 prot_A0A0X8HSU1 → ATP + dUDP  (cytoplasm)
   Genes: YNK1 [A0A0X8HSU1_9SACH]

41. ribonucleotide reductase (No2)
   0.00095785 prot_A0A0X8HWP4 + pmet_r_0976 → dCDP + H2O + TRX1 disulphide  (cytoplasm)
   Genes: RNR2 [A0A0X8HWP4_9SACH]

42. CTP synthase (NH3) (No1)
   ammonium + ATP + UTP + 1.9841e-05 prot_A0A109UYX8 → ADP + CTP + 2 H+ + phosphate  (cytoplasm)
   Genes: URA7 [A0A109UYX8_9SACH]

43. purine-nucleoside phosphorylase (No1)
   nicotinamide ribose + phosphate + 4.9603e-06 prot_A0A0X8HWF9 + 4.9603e-06 prot_A0A0X8HTP1 + 4.9603e-06 prot_A0A0X8HUE8 → alpha-D-ribose 1-phosphate(2-) + H+ + nicotinamide  (cytoplasm)
   Genes: URH1 [A0A0X8HUE8_9SACH] and MEU1 [A0A0X8HWF9_9SACH] and PNP1 [A0A0X8HTP1_9SACH]

44. guanosine phosphorylase (reversible) (No1)
   alpha-D-ribose 1-phosphate(2-) + guanine + 1.7581e-06 prot_A0A0X8HTP1 → guanosine + phosphate  (cytoplasm)
   Genes: PNP1 [A0A0X8HTP1_9SACH]

45. guanosine phosphorylase (No1)
   guanosine + phosphate + 4.7081e-06 prot_A0A0X8HTP1 → alpha-D-ribose 1-phosphate(2-) + guanine  (cytoplasm)
   Genes: PNP1 [A0A0X8HTP1_9SACH]

46. inosine phosphorylase (reversible) (No1)
   alpha-D-ribose 1-phosphate(2-) + hypoxanthine + 2.1872e-06 prot_A0A0X8HTP1 → inosine + phosphate  (cytoplasm)
   Genes: PNP1 [A0A0X8HTP1_9SACH]

47. inosine phosphorylase (No1)
   inosine + phosphate + 2.3343e-06 prot_A0A0X8HTP1 → alpha-D-ribose 1-phosphate(2-) + hypoxanthine  (cytoplasm)
   Genes: PNP1 [A0A0X8HTP1_9SACH]

48. ribonucleotide reductase (arm)
   ADP + TRX1 → pmet_r_0974  (cytoplasm)
   Genes: AW171_hschr31450 [A0A109UY25_9SACH] or RNR3 [YIL066C] or RNR2 [A0A0X8HWP4_9SACH]

49. ribonucleotide reductase (No1)
   pmet_r_0974 + 0.00095785 prot_A0A109UY25 → dADP + H2O + TRX1 disulphide  (cytoplasm)
   Genes: AW171_hschr31450 [A0A109UY25_9SACH]

50. nucleoside diphosphate kinase (No1)
   ATP + dADP + 1.0522e-06 prot_A0A0X8HSU1 → ADP + dATP  (cytoplasm)
   Genes: YNK1 [A0A0X8HSU1_9SACH]

51. ribonucleotide reductase (No2)
   pmet_r_0974 + 0.00095785 prot_A0A0X8HWP4 → dADP + H2O + TRX1 disulphide  (cytoplasm)
   Genes: RNR2 [A0A0X8HWP4_9SACH]

52. ribonucleotide reductase (arm)
   ADP + TRX1 → pmet_r_0975  (nucleus)
   Genes: AW171_hschr31450 [A0A109UY25_9SACH] or RNR3 [YIL066C] or RNR2 [A0A0X8HWP4_9SACH]

53. ribonucleotide reductase (No1)
   0.00095785 prot_A0A109UY25 [cytoplasm] + pmet_r_0975 [nucleus] → dADP [nucleus] + H2O [nucleus] + TRX1 disulphide [nucleus]
   Genes: AW171_hschr31450 [A0A109UY25_9SACH]

54. ribonucleotide reductase (No2)
   0.00095785 prot_A0A0X8HWP4 [cytoplasm] + pmet_r_0975 [nucleus] → dADP [nucleus] + H2O [nucleus] + TRX1 disulphide [nucleus]
   Genes: RNR2 [A0A0X8HWP4_9SACH]

55. ribonucleotide reductase (arm)
   CDP + TRX1 → pmet_r_0977  (nucleus)
   Genes: AW171_hschr31450 [A0A109UY25_9SACH] or RNR3 [YIL066C] or RNR2 [A0A0X8HWP4_9SACH]

56. ribonucleotide reductase (No1)
   0.00095785 prot_A0A109UY25 [cytoplasm] + pmet_r_0977 [nucleus] → dCDP [nucleus] + H2O [nucleus] + TRX1 disulphide [nucleus]
   Genes: AW171_hschr31450 [A0A109UY25_9SACH]

57. ribonucleotide reductase (No2)
   0.00095785 prot_A0A0X8HWP4 [cytoplasm] + pmet_r_0977 [nucleus] → dCDP [nucleus] + H2O [nucleus] + TRX1 disulphide [nucleus]
   Genes: RNR2 [A0A0X8HWP4_9SACH]

58. ribonucleotide reductase (arm)
   GDP + TRX1 → pmet_r_0978  (cytoplasm)
   Genes: AW171_hschr31450 [A0A109UY25_9SACH] or RNR3 [YIL066C] or RNR2 [A0A0X8HWP4_9SACH]

59. ribonucleotide reductase (No1)
   0.00095785 prot_A0A109UY25 + pmet_r_0978 → dGDP + H2O + TRX1 disulphide  (cytoplasm)
   Genes: AW171_hschr31450 [A0A109UY25_9SACH]

60. nucleoside diphosphate kinase (No1)
   ATP + dGDP + 1.0522e-06 prot_A0A0X8HSU1 → ADP + dGTP  (cytoplasm)
   Genes: YNK1 [A0A0X8HSU1_9SACH]

61. ribonucleotide reductase (No2)
   0.00095785 prot_A0A0X8HWP4 + pmet_r_0978 → dGDP + H2O + TRX1 disulphide  (cytoplasm)
   Genes: RNR2 [A0A0X8HWP4_9SACH]

62. ribonucleotide reductase (arm)
   GDP + TRX1 → pmet_r_0979  (nucleus)
   Genes: AW171_hschr31450 [A0A109UY25_9SACH] or RNR3 [YIL066C] or RNR2 [A0A0X8HWP4_9SACH]

63. ribonucleotide reductase (No1)
   0.00095785 prot_A0A109UY25 [cytoplasm] + pmet_r_0979 [nucleus] → dGDP [nucleus] + H2O [nucleus] + TRX1 disulphide [nucleus]
   Genes: AW171_hschr31450 [A0A109UY25_9SACH]

64. ribonucleotide reductase (No2)
   0.00095785 prot_A0A0X8HWP4 [cytoplasm] + pmet_r_0979 [nucleus] → dGDP [nucleus] + H2O [nucleus] + TRX1 disulphide [nucleus]
   Genes: RNR2 [A0A0X8HWP4_9SACH]

65. UMP kinase (No1)
   ATP [nucleus] + UMP [nucleus] + 1.2801e-06 prot_A0A0X8HT55 [cytoplasm] → ADP [nucleus] + UDP [nucleus]
   Genes: URA6 [A0A0X8HT55_9SACH]

66. uridylate kinase (dUMP) (No1)
   ATP [nucleus] + dUMP [nucleus] + 4.7893e-05 prot_A0A0X8HT55 [cytoplasm] → ADP [nucleus] + dUDP [nucleus]
   Genes: URA6 [A0A0X8HT55_9SACH]

67. L-allo-threonine dehydrogenase, EC 1.1.1.381
   L-allothreonine + NADP(+) → H+ + L-2-amino-3-oxobutanoate + NADPH  (cytoplasm)
   Genes: YMR226C [A0A109UVY8_9SACH]

68. L-allo-threonine dehydrogenase (reversible), EC 1.1.1.381
   H+ + L-2-amino-3-oxobutanoate + NADPH → L-allothreonine + NADP(+)  (cytoplasm)
   Genes: YMR226C [A0A109UVY8_9SACH]

69. L-serine dehydrogenase, EC 1.1.1.381
   L-serine + NADP(+) → H+ + L-alpha-formylglycine + NADPH  (cytoplasm)
   Genes: YMR226C [A0A109UVY8_9SACH]

70. nucleoside diphosphatase, EC 3.6.1.5
   H2O + IDP → H+ + IMP + phosphate  (cytoplasm)
   Genes: YND1 [A0A109UX40_9SACH]

71. nucleoside triphosphatase, EC 3.6.1.5
   H2O + ITP → H+ + IDP + phosphate  (cytoplasm)
   Genes: YND1 [A0A109UX40_9SACH]

72. nucleoside diphosphate kinase (No1)
   ATP + IDP + 1.0522e-06 prot_A0A0X8HSU1 → ADP + ITP  (cytoplasm)
   Genes: YNK1 [A0A0X8HSU1_9SACH]

73. orotate phosphoribosyltransferase, EC 2.4.2.10
   diphosphate + orotidine 5'-(dihydrogen phosphate) → orotate + PRPP  (cytoplasm)
   Genes: URA5 [YML106W] or AW171_hschr74451 [A0A0X8HVZ5_9SACH]

74. orotate phosphoribosyltransferase (reversible), EC 2.4.2.10
   orotate + PRPP → diphosphate + orotidine 5'-(dihydrogen phosphate)  (cytoplasm)
   Genes: URA5 [YML106W] or AW171_hschr74451 [A0A0X8HVZ5_9SACH]

75. orotidine-5'-phosphate decarboxylase (No1)
   H+ + orotidine 5'-(dihydrogen phosphate) + 4.8733e-07 prot_A0A0X8HSH2 → CO2 + UMP  (cytoplasm)
   Genes: URA3 [A0A0X8HSH2_9SACH]

76. nucleoside diphosphate kinase (No1)
   ATP + dIDP + 1.0522e-06 prot_A0A0X8HSU1 → ADP + dITP  (cytoplasm)
   Genes: YNK1 [A0A0X8HSU1_9SACH]

77. nucleoside diphosphate kinase (reversible) (No1)
   ADP + dITP + 2.0886e-05 prot_A0A0X8HSU1 → ATP + dIDP  (cytoplasm)
   Genes: YNK1 [A0A0X8HSU1_9SACH]

78. guanosine phosphorylase (No1)
   guanosine [mitochondrion] + phosphate [mitochondrion] + 4.7081e-06 prot_A0A0X8HTP1 [cytoplasm] → alpha-D-ribose 1-phosphate(2-) [mitochondrion] + guanine [mitochondrion]
   Genes: PNP1 [A0A0X8HTP1_9SACH]

79. guanosine phosphorylase (reversible) (No1)
   alpha-D-ribose 1-phosphate(2-) [mitochondrion] + guanine [mitochondrion] + 1.7581e-06 prot_A0A0X8HTP1 [cytoplasm] → guanosine [mitochondrion] + phosphate [mitochondrion]
   Genes: PNP1 [A0A0X8HTP1_9SACH]

Genes: A0A120K188_9SACH, YND1, DCD1, URA4, CDC8, YMR226C, FUN12, DNM1, URA5, AW171_hschr74451, CDC21, FUR1, URH1, URA7, CDD1, URK1, HAM1, YNK1, URA3, MEU1, PNP1, AW171_hschr31450, RNR3, RNR2, URA6, DAS2